Naphthalene degradation - Actinospongiicola halichondriae
KEGG pathway ahai00626
Organism: Actinospongiicola halichondriae (Prokaryotes > Bacteria > Actinomycetota > Actinospongiicola)
Genes are placed on KEGG's reference pathway by orthology. The organism may not use every step.
Only part of this genome's gene assignments is listed here.
Class: Metabolism > Xenobiotics biodegradation and metabolism

[Reactions]
1-Hydroxymethylnaphthalene => 1-Naphthaldehyde. 1-Hydroxymethylnaphthalene + NAD+ <=> 1-Naphthaldehyde + NADH + H+ (R06917, EC 1.1.1.1). Catalysed by S-(hydroxymethyl)glutathione dehydrogenase / alcohol dehydrogenase: AB8619_08570.
(2-Naphthyl)methanol => 2-Naphthaldehyde. (2-Naphthyl)methanol + NAD+ <=> 2-Naphthaldehyde + NADH + H+ (R06927, EC 1.1.1.1). Catalysed by S-(hydroxymethyl)glutathione dehydrogenase / alcohol dehydrogenase: AB8619_08570.
